UMP biosynthesis via de novo pathway in Ereboglobus luteus

Class: Pyrimidine metabolism. Proteins placed by automatic annotation (unreviewed entries).

Sub-pathway: (S)-dihydroorotate from bicarbonate
Step 1 of 3: carbamoyl-phosphate synthase (glutamine-hydrolyzing) (EC 6.3.5.5); carbamoyl-phosphate synthase (ammonia) (EC 6.3.4.16). Genes: CKA38_02145 (A0A2U8E0J9)
  hydrogencarbonate + L-glutamine + 2 ATP + H2O = carbamoyl phosphate + L-glutamate + 2 ADP + phosphate + 2 H(+) [RHEA:18633]
  hydrogencarbonate + NH4(+) + 2 ATP = carbamoyl phosphate + 2 ADP + phosphate + 2 H(+) [RHEA:18029]
Step 2 of 3: aspartate carbamoyltransferase (EC 2.1.3.2). Genes: pyrB (CKA38_10500, A0A2U8E487)
  carbamoyl phosphate + L-aspartate = N-carbamoyl-L-aspartate + phosphate + H(+) [RHEA:20013]
Step 3 of 3: dihydroorotase (EC 3.5.2.3). Genes: pyrC (CKA38_10495, A0A2U8E3Z0)
  (S)-dihydroorotate + H2O = N-carbamoyl-L-aspartate + H(+) [RHEA:24296]

Sub-pathway: orotate from (S)-dihydroorotate (quinone route)
Step 1 of 1: dihydroorotate dehydrogenase (quinone) (EC 1.3.5.2). Genes: pyrD (CKA38_07800, A0A2U8E2Y8)
  (S)-dihydroorotate + a quinone = orotate + a quinol [RHEA:30187]

Sub-pathway: UMP from orotate
Step 1 of 2: orotate phosphoribosyltransferase (EC 2.4.2.10). Genes: pyrE (CKA38_07550, A0A2U8E2Q7)
  orotidine 5'-phosphate + diphosphate = orotate + 5-phospho-alpha-D-ribose 1-diphosphate [RHEA:10380]
Step 2 of 2: orotidine-5'-phosphate decarboxylase (EC 4.1.1.23). Genes: pyrF (CKA38_11465, A0A2U8E6U6)
  orotidine 5'-phosphate + H(+) = UMP + CO2 [RHEA:11596]
